# evm_27.TU.AmTr_v1.0_scaffold00002.671 targets (part 2 of 7)

Organism: Amborella trichopoda
Source: PlantRegMap
Method: promoter scan with the factor's binding motif, no further support

Genes with the motif in their promoter, continued:
evm_27.TU.AmTr_v1.0_scaffold00010.209 evm_27.TU.AmTr_v1.0_scaffold00010.217 evm_27.TU.AmTr_v1.0_scaffold00010.219 evm_27.TU.AmTr_v1.0_scaffold00010.225 evm_27.TU.AmTr_v1.0_scaffold00010.226 evm_27.TU.AmTr_v1.0_scaffold00010.234 evm_27.TU.AmTr_v1.0_scaffold00010.235 evm_27.TU.AmTr_v1.0_scaffold00010.24 evm_27.TU.AmTr_v1.0_scaffold00010.241 evm_27.TU.AmTr_v1.0_scaffold00010.242 evm_27.TU.AmTr_v1.0_scaffold00010.243 evm_27.TU.AmTr_v1.0_scaffold00010.245 evm_27.TU.AmTr_v1.0_scaffold00010.253 evm_27.TU.AmTr_v1.0_scaffold00010.255 evm_27.TU.AmTr_v1.0_scaffold00010.259 evm_27.TU.AmTr_v1.0_scaffold00010.267 evm_27.TU.AmTr_v1.0_scaffold00010.273 evm_27.TU.AmTr_v1.0_scaffold00010.279 evm_27.TU.AmTr_v1.0_scaffold00010.28 evm_27.TU.AmTr_v1.0_scaffold00010.282 evm_27.TU.AmTr_v1.0_scaffold00010.29 evm_27.TU.AmTr_v1.0_scaffold00010.310 evm_27.TU.AmTr_v1.0_scaffold00010.313 evm_27.TU.AmTr_v1.0_scaffold00010.315 evm_27.TU.AmTr_v1.0_scaffold00010.316
evm_27.TU.AmTr_v1.0_scaffold00010.317 evm_27.TU.AmTr_v1.0_scaffold00010.322 evm_27.TU.AmTr_v1.0_scaffold00010.325 evm_27.TU.AmTr_v1.0_scaffold00010.331 evm_27.TU.AmTr_v1.0_scaffold00010.334 evm_27.TU.AmTr_v1.0_scaffold00010.335 evm_27.TU.AmTr_v1.0_scaffold00010.336 evm_27.TU.AmTr_v1.0_scaffold00010.346 evm_27.TU.AmTr_v1.0_scaffold00010.35 evm_27.TU.AmTr_v1.0_scaffold00010.36 evm_27.TU.AmTr_v1.0_scaffold00010.360 evm_27.TU.AmTr_v1.0_scaffold00010.378 evm_27.TU.AmTr_v1.0_scaffold00010.383 evm_27.TU.AmTr_v1.0_scaffold00010.394 evm_27.TU.AmTr_v1.0_scaffold00010.404 evm_27.TU.AmTr_v1.0_scaffold00010.408 evm_27.TU.AmTr_v1.0_scaffold00010.428 evm_27.TU.AmTr_v1.0_scaffold00010.436 evm_27.TU.AmTr_v1.0_scaffold00010.438 evm_27.TU.AmTr_v1.0_scaffold00010.44 evm_27.TU.AmTr_v1.0_scaffold00010.444 evm_27.TU.AmTr_v1.0_scaffold00010.447 evm_27.TU.AmTr_v1.0_scaffold00010.45 evm_27.TU.AmTr_v1.0_scaffold00010.46 evm_27.TU.AmTr_v1.0_scaffold00010.460
evm_27.TU.AmTr_v1.0_scaffold00010.47 evm_27.TU.AmTr_v1.0_scaffold00010.471 evm_27.TU.AmTr_v1.0_scaffold00010.475 evm_27.TU.AmTr_v1.0_scaffold00010.480 evm_27.TU.AmTr_v1.0_scaffold00010.490 evm_27.TU.AmTr_v1.0_scaffold00010.493 evm_27.TU.AmTr_v1.0_scaffold00010.495 evm_27.TU.AmTr_v1.0_scaffold00010.5 evm_27.TU.AmTr_v1.0_scaffold00010.50 evm_27.TU.AmTr_v1.0_scaffold00010.500 evm_27.TU.AmTr_v1.0_scaffold00010.504 evm_27.TU.AmTr_v1.0_scaffold00010.507 evm_27.TU.AmTr_v1.0_scaffold00010.51 evm_27.TU.AmTr_v1.0_scaffold00010.515 evm_27.TU.AmTr_v1.0_scaffold00010.519 evm_27.TU.AmTr_v1.0_scaffold00010.526 evm_27.TU.AmTr_v1.0_scaffold00010.537 evm_27.TU.AmTr_v1.0_scaffold00010.538 evm_27.TU.AmTr_v1.0_scaffold00010.545 evm_27.TU.AmTr_v1.0_scaffold00010.549 evm_27.TU.AmTr_v1.0_scaffold00010.550 evm_27.TU.AmTr_v1.0_scaffold00010.57 evm_27.TU.AmTr_v1.0_scaffold00010.58 evm_27.TU.AmTr_v1.0_scaffold00010.6 evm_27.TU.AmTr_v1.0_scaffold00010.66
evm_27.TU.AmTr_v1.0_scaffold00011.106 evm_27.TU.AmTr_v1.0_scaffold00011.136 evm_27.TU.AmTr_v1.0_scaffold00011.137 evm_27.TU.AmTr_v1.0_scaffold00011.138 evm_27.TU.AmTr_v1.0_scaffold00011.140 evm_27.TU.AmTr_v1.0_scaffold00011.142 evm_27.TU.AmTr_v1.0_scaffold00011.148 evm_27.TU.AmTr_v1.0_scaffold00011.149 evm_27.TU.AmTr_v1.0_scaffold00011.159 evm_27.TU.AmTr_v1.0_scaffold00011.161 evm_27.TU.AmTr_v1.0_scaffold00011.166 evm_27.TU.AmTr_v1.0_scaffold00011.171 evm_27.TU.AmTr_v1.0_scaffold00011.172 evm_27.TU.AmTr_v1.0_scaffold00011.180 evm_27.TU.AmTr_v1.0_scaffold00011.188 evm_27.TU.AmTr_v1.0_scaffold00011.189 evm_27.TU.AmTr_v1.0_scaffold00011.197 evm_27.TU.AmTr_v1.0_scaffold00011.199 evm_27.TU.AmTr_v1.0_scaffold00011.201 evm_27.TU.AmTr_v1.0_scaffold00011.202 evm_27.TU.AmTr_v1.0_scaffold00011.206 evm_27.TU.AmTr_v1.0_scaffold00011.210 evm_27.TU.AmTr_v1.0_scaffold00011.215 evm_27.TU.AmTr_v1.0_scaffold00011.225 evm_27.TU.AmTr_v1.0_scaffold00011.232
evm_27.TU.AmTr_v1.0_scaffold00011.234 evm_27.TU.AmTr_v1.0_scaffold00011.235 evm_27.TU.AmTr_v1.0_scaffold00011.24 evm_27.TU.AmTr_v1.0_scaffold00011.27 evm_27.TU.AmTr_v1.0_scaffold00011.34 evm_27.TU.AmTr_v1.0_scaffold00011.39 evm_27.TU.AmTr_v1.0_scaffold00011.44 evm_27.TU.AmTr_v1.0_scaffold00011.46 evm_27.TU.AmTr_v1.0_scaffold00011.5 evm_27.TU.AmTr_v1.0_scaffold00011.57 evm_27.TU.AmTr_v1.0_scaffold00011.6 evm_27.TU.AmTr_v1.0_scaffold00011.61 evm_27.TU.AmTr_v1.0_scaffold00011.64 evm_27.TU.AmTr_v1.0_scaffold00011.65 evm_27.TU.AmTr_v1.0_scaffold00011.74 evm_27.TU.AmTr_v1.0_scaffold00011.75 evm_27.TU.AmTr_v1.0_scaffold00011.77 evm_27.TU.AmTr_v1.0_scaffold00011.78 evm_27.TU.AmTr_v1.0_scaffold00011.81 evm_27.TU.AmTr_v1.0_scaffold00011.83 evm_27.TU.AmTr_v1.0_scaffold00011.86 evm_27.TU.AmTr_v1.0_scaffold00012.10 evm_27.TU.AmTr_v1.0_scaffold00012.102 evm_27.TU.AmTr_v1.0_scaffold00012.114 evm_27.TU.AmTr_v1.0_scaffold00012.12
evm_27.TU.AmTr_v1.0_scaffold00012.120 evm_27.TU.AmTr_v1.0_scaffold00012.128 evm_27.TU.AmTr_v1.0_scaffold00012.131 evm_27.TU.AmTr_v1.0_scaffold00012.134 evm_27.TU.AmTr_v1.0_scaffold00012.137 evm_27.TU.AmTr_v1.0_scaffold00012.139 evm_27.TU.AmTr_v1.0_scaffold00012.152 evm_27.TU.AmTr_v1.0_scaffold00012.157 evm_27.TU.AmTr_v1.0_scaffold00012.159 evm_27.TU.AmTr_v1.0_scaffold00012.166 evm_27.TU.AmTr_v1.0_scaffold00012.169 evm_27.TU.AmTr_v1.0_scaffold00012.179 evm_27.TU.AmTr_v1.0_scaffold00012.183 evm_27.TU.AmTr_v1.0_scaffold00012.186 evm_27.TU.AmTr_v1.0_scaffold00012.190 evm_27.TU.AmTr_v1.0_scaffold00012.195 evm_27.TU.AmTr_v1.0_scaffold00012.203 evm_27.TU.AmTr_v1.0_scaffold00012.204 evm_27.TU.AmTr_v1.0_scaffold00012.205 evm_27.TU.AmTr_v1.0_scaffold00012.206 evm_27.TU.AmTr_v1.0_scaffold00012.212 evm_27.TU.AmTr_v1.0_scaffold00012.219 evm_27.TU.AmTr_v1.0_scaffold00012.220 evm_27.TU.AmTr_v1.0_scaffold00012.221 evm_27.TU.AmTr_v1.0_scaffold00012.224
evm_27.TU.AmTr_v1.0_scaffold00012.227 evm_27.TU.AmTr_v1.0_scaffold00012.246 evm_27.TU.AmTr_v1.0_scaffold00012.255 evm_27.TU.AmTr_v1.0_scaffold00012.260 evm_27.TU.AmTr_v1.0_scaffold00012.264 evm_27.TU.AmTr_v1.0_scaffold00012.267 evm_27.TU.AmTr_v1.0_scaffold00012.270 evm_27.TU.AmTr_v1.0_scaffold00012.272 evm_27.TU.AmTr_v1.0_scaffold00012.282 evm_27.TU.AmTr_v1.0_scaffold00012.283 evm_27.TU.AmTr_v1.0_scaffold00012.286 evm_27.TU.AmTr_v1.0_scaffold00012.294 evm_27.TU.AmTr_v1.0_scaffold00012.297 evm_27.TU.AmTr_v1.0_scaffold00012.301 evm_27.TU.AmTr_v1.0_scaffold00012.303 evm_27.TU.AmTr_v1.0_scaffold00012.311 evm_27.TU.AmTr_v1.0_scaffold00012.312 evm_27.TU.AmTr_v1.0_scaffold00012.319 evm_27.TU.AmTr_v1.0_scaffold00012.33 evm_27.TU.AmTr_v1.0_scaffold00012.334 evm_27.TU.AmTr_v1.0_scaffold00012.337 evm_27.TU.AmTr_v1.0_scaffold00012.339 evm_27.TU.AmTr_v1.0_scaffold00012.341 evm_27.TU.AmTr_v1.0_scaffold00012.346 evm_27.TU.AmTr_v1.0_scaffold00012.347
evm_27.TU.AmTr_v1.0_scaffold00012.350 evm_27.TU.AmTr_v1.0_scaffold00012.351 evm_27.TU.AmTr_v1.0_scaffold00012.353 evm_27.TU.AmTr_v1.0_scaffold00012.354 evm_27.TU.AmTr_v1.0_scaffold00012.355 evm_27.TU.AmTr_v1.0_scaffold00012.356 evm_27.TU.AmTr_v1.0_scaffold00012.357 evm_27.TU.AmTr_v1.0_scaffold00012.361 evm_27.TU.AmTr_v1.0_scaffold00012.363 evm_27.TU.AmTr_v1.0_scaffold00012.368 evm_27.TU.AmTr_v1.0_scaffold00012.375 evm_27.TU.AmTr_v1.0_scaffold00012.46 evm_27.TU.AmTr_v1.0_scaffold00012.47 evm_27.TU.AmTr_v1.0_scaffold00012.48 evm_27.TU.AmTr_v1.0_scaffold00012.53 evm_27.TU.AmTr_v1.0_scaffold00012.57 evm_27.TU.AmTr_v1.0_scaffold00012.61 evm_27.TU.AmTr_v1.0_scaffold00012.63 evm_27.TU.AmTr_v1.0_scaffold00012.65 evm_27.TU.AmTr_v1.0_scaffold00012.68 evm_27.TU.AmTr_v1.0_scaffold00012.79 evm_27.TU.AmTr_v1.0_scaffold00012.82 evm_27.TU.AmTr_v1.0_scaffold00012.84 evm_27.TU.AmTr_v1.0_scaffold00012.85 evm_27.TU.AmTr_v1.0_scaffold00012.92
evm_27.TU.AmTr_v1.0_scaffold00013.100 evm_27.TU.AmTr_v1.0_scaffold00013.111 evm_27.TU.AmTr_v1.0_scaffold00013.115 evm_27.TU.AmTr_v1.0_scaffold00013.116 evm_27.TU.AmTr_v1.0_scaffold00013.123 evm_27.TU.AmTr_v1.0_scaffold00013.129 evm_27.TU.AmTr_v1.0_scaffold00013.13 evm_27.TU.AmTr_v1.0_scaffold00013.131 evm_27.TU.AmTr_v1.0_scaffold00013.137 evm_27.TU.AmTr_v1.0_scaffold00013.147 evm_27.TU.AmTr_v1.0_scaffold00013.148 evm_27.TU.AmTr_v1.0_scaffold00013.157 evm_27.TU.AmTr_v1.0_scaffold00013.160 evm_27.TU.AmTr_v1.0_scaffold00013.17 evm_27.TU.AmTr_v1.0_scaffold00013.176 evm_27.TU.AmTr_v1.0_scaffold00013.182 evm_27.TU.AmTr_v1.0_scaffold00013.183 evm_27.TU.AmTr_v1.0_scaffold00013.184 evm_27.TU.AmTr_v1.0_scaffold00013.185 evm_27.TU.AmTr_v1.0_scaffold00013.188 evm_27.TU.AmTr_v1.0_scaffold00013.192 evm_27.TU.AmTr_v1.0_scaffold00013.199 evm_27.TU.AmTr_v1.0_scaffold00013.204 evm_27.TU.AmTr_v1.0_scaffold00013.205 evm_27.TU.AmTr_v1.0_scaffold00013.208
evm_27.TU.AmTr_v1.0_scaffold00013.218 evm_27.TU.AmTr_v1.0_scaffold00013.22 evm_27.TU.AmTr_v1.0_scaffold00013.225 evm_27.TU.AmTr_v1.0_scaffold00013.23 evm_27.TU.AmTr_v1.0_scaffold00013.230 evm_27.TU.AmTr_v1.0_scaffold00013.236 evm_27.TU.AmTr_v1.0_scaffold00013.251 evm_27.TU.AmTr_v1.0_scaffold00013.252 evm_27.TU.AmTr_v1.0_scaffold00013.255 evm_27.TU.AmTr_v1.0_scaffold00013.256 evm_27.TU.AmTr_v1.0_scaffold00013.260 evm_27.TU.AmTr_v1.0_scaffold00013.262 evm_27.TU.AmTr_v1.0_scaffold00013.268 evm_27.TU.AmTr_v1.0_scaffold00013.271 evm_27.TU.AmTr_v1.0_scaffold00013.282 evm_27.TU.AmTr_v1.0_scaffold00013.31 evm_27.TU.AmTr_v1.0_scaffold00013.38 evm_27.TU.AmTr_v1.0_scaffold00013.40 evm_27.TU.AmTr_v1.0_scaffold00013.43 evm_27.TU.AmTr_v1.0_scaffold00013.44 evm_27.TU.AmTr_v1.0_scaffold00013.48 evm_27.TU.AmTr_v1.0_scaffold00013.58 evm_27.TU.AmTr_v1.0_scaffold00013.74 evm_27.TU.AmTr_v1.0_scaffold00013.90 evm_27.TU.AmTr_v1.0_scaffold00013.91
evm_27.TU.AmTr_v1.0_scaffold00013.92 evm_27.TU.AmTr_v1.0_scaffold00013.93 evm_27.TU.AmTr_v1.0_scaffold00013.95 evm_27.TU.AmTr_v1.0_scaffold00013.99 evm_27.TU.AmTr_v1.0_scaffold00014.100 evm_27.TU.AmTr_v1.0_scaffold00014.101 evm_27.TU.AmTr_v1.0_scaffold00014.110 evm_27.TU.AmTr_v1.0_scaffold00014.121 evm_27.TU.AmTr_v1.0_scaffold00014.128 evm_27.TU.AmTr_v1.0_scaffold00014.136 evm_27.TU.AmTr_v1.0_scaffold00014.148 evm_27.TU.AmTr_v1.0_scaffold00014.149 evm_27.TU.AmTr_v1.0_scaffold00014.151 evm_27.TU.AmTr_v1.0_scaffold00014.25 evm_27.TU.AmTr_v1.0_scaffold00014.36 evm_27.TU.AmTr_v1.0_scaffold00014.46 evm_27.TU.AmTr_v1.0_scaffold00014.5 evm_27.TU.AmTr_v1.0_scaffold00014.54 evm_27.TU.AmTr_v1.0_scaffold00014.65 evm_27.TU.AmTr_v1.0_scaffold00014.69 evm_27.TU.AmTr_v1.0_scaffold00014.76 evm_27.TU.AmTr_v1.0_scaffold00014.80 evm_27.TU.AmTr_v1.0_scaffold00014.91 evm_27.TU.AmTr_v1.0_scaffold00014.92 evm_27.TU.AmTr_v1.0_scaffold00014.99
evm_27.TU.AmTr_v1.0_scaffold00015.100 evm_27.TU.AmTr_v1.0_scaffold00015.101 evm_27.TU.AmTr_v1.0_scaffold00015.111 evm_27.TU.AmTr_v1.0_scaffold00015.116 evm_27.TU.AmTr_v1.0_scaffold00015.15 evm_27.TU.AmTr_v1.0_scaffold00015.26 evm_27.TU.AmTr_v1.0_scaffold00015.27 evm_27.TU.AmTr_v1.0_scaffold00015.37 evm_27.TU.AmTr_v1.0_scaffold00015.4 evm_27.TU.AmTr_v1.0_scaffold00015.40 evm_27.TU.AmTr_v1.0_scaffold00015.43 evm_27.TU.AmTr_v1.0_scaffold00015.5 evm_27.TU.AmTr_v1.0_scaffold00015.50 evm_27.TU.AmTr_v1.0_scaffold00015.51 evm_27.TU.AmTr_v1.0_scaffold00015.53 evm_27.TU.AmTr_v1.0_scaffold00015.73 evm_27.TU.AmTr_v1.0_scaffold00015.77 evm_27.TU.AmTr_v1.0_scaffold00015.79 evm_27.TU.AmTr_v1.0_scaffold00015.86 evm_27.TU.AmTr_v1.0_scaffold00015.93 evm_27.TU.AmTr_v1.0_scaffold00015.95 evm_27.TU.AmTr_v1.0_scaffold00016.10 evm_27.TU.AmTr_v1.0_scaffold00016.100 evm_27.TU.AmTr_v1.0_scaffold00016.103 evm_27.TU.AmTr_v1.0_scaffold00016.105
evm_27.TU.AmTr_v1.0_scaffold00016.110 evm_27.TU.AmTr_v1.0_scaffold00016.115 evm_27.TU.AmTr_v1.0_scaffold00016.123 evm_27.TU.AmTr_v1.0_scaffold00016.125 evm_27.TU.AmTr_v1.0_scaffold00016.127 evm_27.TU.AmTr_v1.0_scaffold00016.135 evm_27.TU.AmTr_v1.0_scaffold00016.139 evm_27.TU.AmTr_v1.0_scaffold00016.140 evm_27.TU.AmTr_v1.0_scaffold00016.141 evm_27.TU.AmTr_v1.0_scaffold00016.144 evm_27.TU.AmTr_v1.0_scaffold00016.157 evm_27.TU.AmTr_v1.0_scaffold00016.158 evm_27.TU.AmTr_v1.0_scaffold00016.16 evm_27.TU.AmTr_v1.0_scaffold00016.165 evm_27.TU.AmTr_v1.0_scaffold00016.200 evm_27.TU.AmTr_v1.0_scaffold00016.204 evm_27.TU.AmTr_v1.0_scaffold00016.206 evm_27.TU.AmTr_v1.0_scaffold00016.207 evm_27.TU.AmTr_v1.0_scaffold00016.21 evm_27.TU.AmTr_v1.0_scaffold00016.214 evm_27.TU.AmTr_v1.0_scaffold00016.216 evm_27.TU.AmTr_v1.0_scaffold00016.222 evm_27.TU.AmTr_v1.0_scaffold00016.236 evm_27.TU.AmTr_v1.0_scaffold00016.238 evm_27.TU.AmTr_v1.0_scaffold00016.246
evm_27.TU.AmTr_v1.0_scaffold00016.247 evm_27.TU.AmTr_v1.0_scaffold00016.250 evm_27.TU.AmTr_v1.0_scaffold00016.253 evm_27.TU.AmTr_v1.0_scaffold00016.254 evm_27.TU.AmTr_v1.0_scaffold00016.255 evm_27.TU.AmTr_v1.0_scaffold00016.256 evm_27.TU.AmTr_v1.0_scaffold00016.257 evm_27.TU.AmTr_v1.0_scaffold00016.259 evm_27.TU.AmTr_v1.0_scaffold00016.263 evm_27.TU.AmTr_v1.0_scaffold00016.264 evm_27.TU.AmTr_v1.0_scaffold00016.266 evm_27.TU.AmTr_v1.0_scaffold00016.268 evm_27.TU.AmTr_v1.0_scaffold00016.271 evm_27.TU.AmTr_v1.0_scaffold00016.274 evm_27.TU.AmTr_v1.0_scaffold00016.279 evm_27.TU.AmTr_v1.0_scaffold00016.280 evm_27.TU.AmTr_v1.0_scaffold00016.281 evm_27.TU.AmTr_v1.0_scaffold00016.282 evm_27.TU.AmTr_v1.0_scaffold00016.283 evm_27.TU.AmTr_v1.0_scaffold00016.285 evm_27.TU.AmTr_v1.0_scaffold00016.289 evm_27.TU.AmTr_v1.0_scaffold00016.30 evm_27.TU.AmTr_v1.0_scaffold00016.305 evm_27.TU.AmTr_v1.0_scaffold00016.314 evm_27.TU.AmTr_v1.0_scaffold00016.316
evm_27.TU.AmTr_v1.0_scaffold00016.317 evm_27.TU.AmTr_v1.0_scaffold00016.319 evm_27.TU.AmTr_v1.0_scaffold00016.321 evm_27.TU.AmTr_v1.0_scaffold00016.323 evm_27.TU.AmTr_v1.0_scaffold00016.324 evm_27.TU.AmTr_v1.0_scaffold00016.325 evm_27.TU.AmTr_v1.0_scaffold00016.327 evm_27.TU.AmTr_v1.0_scaffold00016.328 evm_27.TU.AmTr_v1.0_scaffold00016.329 evm_27.TU.AmTr_v1.0_scaffold00016.330 evm_27.TU.AmTr_v1.0_scaffold00016.331 evm_27.TU.AmTr_v1.0_scaffold00016.336 evm_27.TU.AmTr_v1.0_scaffold00016.337 evm_27.TU.AmTr_v1.0_scaffold00016.340 evm_27.TU.AmTr_v1.0_scaffold00016.347 evm_27.TU.AmTr_v1.0_scaffold00016.355 evm_27.TU.AmTr_v1.0_scaffold00016.36 evm_27.TU.AmTr_v1.0_scaffold00016.360 evm_27.TU.AmTr_v1.0_scaffold00016.366 evm_27.TU.AmTr_v1.0_scaffold00016.370 evm_27.TU.AmTr_v1.0_scaffold00016.38 evm_27.TU.AmTr_v1.0_scaffold00016.383 evm_27.TU.AmTr_v1.0_scaffold00016.47 evm_27.TU.AmTr_v1.0_scaffold00016.56 evm_27.TU.AmTr_v1.0_scaffold00016.60
evm_27.TU.AmTr_v1.0_scaffold00016.63 evm_27.TU.AmTr_v1.0_scaffold00016.72 evm_27.TU.AmTr_v1.0_scaffold00016.74 evm_27.TU.AmTr_v1.0_scaffold00016.75 evm_27.TU.AmTr_v1.0_scaffold00016.91 evm_27.TU.AmTr_v1.0_scaffold00016.92 evm_27.TU.AmTr_v1.0_scaffold00016.94 evm_27.TU.AmTr_v1.0_scaffold00017.1 evm_27.TU.AmTr_v1.0_scaffold00017.108 evm_27.TU.AmTr_v1.0_scaffold00017.114 evm_27.TU.AmTr_v1.0_scaffold00017.116 evm_27.TU.AmTr_v1.0_scaffold00017.12 evm_27.TU.AmTr_v1.0_scaffold00017.130 evm_27.TU.AmTr_v1.0_scaffold00017.137 evm_27.TU.AmTr_v1.0_scaffold00017.139 evm_27.TU.AmTr_v1.0_scaffold00017.158 evm_27.TU.AmTr_v1.0_scaffold00017.162 evm_27.TU.AmTr_v1.0_scaffold00017.163 evm_27.TU.AmTr_v1.0_scaffold00017.174 evm_27.TU.AmTr_v1.0_scaffold00017.180 evm_27.TU.AmTr_v1.0_scaffold00017.187 evm_27.TU.AmTr_v1.0_scaffold00017.193 evm_27.TU.AmTr_v1.0_scaffold00017.194 evm_27.TU.AmTr_v1.0_scaffold00017.20 evm_27.TU.AmTr_v1.0_scaffold00017.203
evm_27.TU.AmTr_v1.0_scaffold00017.205 evm_27.TU.AmTr_v1.0_scaffold00017.206 evm_27.TU.AmTr_v1.0_scaffold00017.208 evm_27.TU.AmTr_v1.0_scaffold00017.21 evm_27.TU.AmTr_v1.0_scaffold00017.218 evm_27.TU.AmTr_v1.0_scaffold00017.219 evm_27.TU.AmTr_v1.0_scaffold00017.221 evm_27.TU.AmTr_v1.0_scaffold00017.223 evm_27.TU.AmTr_v1.0_scaffold00017.225 evm_27.TU.AmTr_v1.0_scaffold00017.226 evm_27.TU.AmTr_v1.0_scaffold00017.230 evm_27.TU.AmTr_v1.0_scaffold00017.234 evm_27.TU.AmTr_v1.0_scaffold00017.239 evm_27.TU.AmTr_v1.0_scaffold00017.240 evm_27.TU.AmTr_v1.0_scaffold00017.242 evm_27.TU.AmTr_v1.0_scaffold00017.243 evm_27.TU.AmTr_v1.0_scaffold00017.244 evm_27.TU.AmTr_v1.0_scaffold00017.248 evm_27.TU.AmTr_v1.0_scaffold00017.258 evm_27.TU.AmTr_v1.0_scaffold00017.259 evm_27.TU.AmTr_v1.0_scaffold00017.261 evm_27.TU.AmTr_v1.0_scaffold00017.262 evm_27.TU.AmTr_v1.0_scaffold00017.282 evm_27.TU.AmTr_v1.0_scaffold00017.284 evm_27.TU.AmTr_v1.0_scaffold00017.287
evm_27.TU.AmTr_v1.0_scaffold00017.29 evm_27.TU.AmTr_v1.0_scaffold00017.290 evm_27.TU.AmTr_v1.0_scaffold00017.294 evm_27.TU.AmTr_v1.0_scaffold00017.35 evm_27.TU.AmTr_v1.0_scaffold00017.38 evm_27.TU.AmTr_v1.0_scaffold00017.4 evm_27.TU.AmTr_v1.0_scaffold00017.44 evm_27.TU.AmTr_v1.0_scaffold00017.54 evm_27.TU.AmTr_v1.0_scaffold00017.56 evm_27.TU.AmTr_v1.0_scaffold00017.57 evm_27.TU.AmTr_v1.0_scaffold00017.61 evm_27.TU.AmTr_v1.0_scaffold00017.68 evm_27.TU.AmTr_v1.0_scaffold00017.7 evm_27.TU.AmTr_v1.0_scaffold00017.71 evm_27.TU.AmTr_v1.0_scaffold00017.72 evm_27.TU.AmTr_v1.0_scaffold00017.75 evm_27.TU.AmTr_v1.0_scaffold00017.83 evm_27.TU.AmTr_v1.0_scaffold00017.9 evm_27.TU.AmTr_v1.0_scaffold00017.90 evm_27.TU.AmTr_v1.0_scaffold00017.92 evm_27.TU.AmTr_v1.0_scaffold00017.99 evm_27.TU.AmTr_v1.0_scaffold00018.10 evm_27.TU.AmTr_v1.0_scaffold00018.11 evm_27.TU.AmTr_v1.0_scaffold00018.113 evm_27.TU.AmTr_v1.0_scaffold00018.119
evm_27.TU.AmTr_v1.0_scaffold00018.120 evm_27.TU.AmTr_v1.0_scaffold00018.134 evm_27.TU.AmTr_v1.0_scaffold00018.155 evm_27.TU.AmTr_v1.0_scaffold00018.160 evm_27.TU.AmTr_v1.0_scaffold00018.161 evm_27.TU.AmTr_v1.0_scaffold00018.168 evm_27.TU.AmTr_v1.0_scaffold00018.17 evm_27.TU.AmTr_v1.0_scaffold00018.177 evm_27.TU.AmTr_v1.0_scaffold00018.21 evm_27.TU.AmTr_v1.0_scaffold00018.24 evm_27.TU.AmTr_v1.0_scaffold00018.27 evm_27.TU.AmTr_v1.0_scaffold00018.29 evm_27.TU.AmTr_v1.0_scaffold00018.33 evm_27.TU.AmTr_v1.0_scaffold00018.38 evm_27.TU.AmTr_v1.0_scaffold00018.41 evm_27.TU.AmTr_v1.0_scaffold00018.43 evm_27.TU.AmTr_v1.0_scaffold00018.5 evm_27.TU.AmTr_v1.0_scaffold00018.50 evm_27.TU.AmTr_v1.0_scaffold00018.53 evm_27.TU.AmTr_v1.0_scaffold00018.55 evm_27.TU.AmTr_v1.0_scaffold00018.57 evm_27.TU.AmTr_v1.0_scaffold00018.6 evm_27.TU.AmTr_v1.0_scaffold00018.60 evm_27.TU.AmTr_v1.0_scaffold00018.61 evm_27.TU.AmTr_v1.0_scaffold00018.66
evm_27.TU.AmTr_v1.0_scaffold00018.73 evm_27.TU.AmTr_v1.0_scaffold00018.74 evm_27.TU.AmTr_v1.0_scaffold00018.87 evm_27.TU.AmTr_v1.0_scaffold00019.109 evm_27.TU.AmTr_v1.0_scaffold00019.123 evm_27.TU.AmTr_v1.0_scaffold00019.126 evm_27.TU.AmTr_v1.0_scaffold00019.127 evm_27.TU.AmTr_v1.0_scaffold00019.135 evm_27.TU.AmTr_v1.0_scaffold00019.137 evm_27.TU.AmTr_v1.0_scaffold00019.145 evm_27.TU.AmTr_v1.0_scaffold00019.15 evm_27.TU.AmTr_v1.0_scaffold00019.150 evm_27.TU.AmTr_v1.0_scaffold00019.163 evm_27.TU.AmTr_v1.0_scaffold00019.171 evm_27.TU.AmTr_v1.0_scaffold00019.172 evm_27.TU.AmTr_v1.0_scaffold00019.175 evm_27.TU.AmTr_v1.0_scaffold00019.176 evm_27.TU.AmTr_v1.0_scaffold00019.182 evm_27.TU.AmTr_v1.0_scaffold00019.183 evm_27.TU.AmTr_v1.0_scaffold00019.185 evm_27.TU.AmTr_v1.0_scaffold00019.186 evm_27.TU.AmTr_v1.0_scaffold00019.187 evm_27.TU.AmTr_v1.0_scaffold00019.19 evm_27.TU.AmTr_v1.0_scaffold00019.191 evm_27.TU.AmTr_v1.0_scaffold00019.195
evm_27.TU.AmTr_v1.0_scaffold00019.197 evm_27.TU.AmTr_v1.0_scaffold00019.199 evm_27.TU.AmTr_v1.0_scaffold00019.2 evm_27.TU.AmTr_v1.0_scaffold00019.201 evm_27.TU.AmTr_v1.0_scaffold00019.202 evm_27.TU.AmTr_v1.0_scaffold00019.205 evm_27.TU.AmTr_v1.0_scaffold00019.212 evm_27.TU.AmTr_v1.0_scaffold00019.22 evm_27.TU.AmTr_v1.0_scaffold00019.236 evm_27.TU.AmTr_v1.0_scaffold00019.239 evm_27.TU.AmTr_v1.0_scaffold00019.25 evm_27.TU.AmTr_v1.0_scaffold00019.251 evm_27.TU.AmTr_v1.0_scaffold00019.252 evm_27.TU.AmTr_v1.0_scaffold00019.270 evm_27.TU.AmTr_v1.0_scaffold00019.283 evm_27.TU.AmTr_v1.0_scaffold00019.294 evm_27.TU.AmTr_v1.0_scaffold00019.295 evm_27.TU.AmTr_v1.0_scaffold00019.301 evm_27.TU.AmTr_v1.0_scaffold00019.314 evm_27.TU.AmTr_v1.0_scaffold00019.320 evm_27.TU.AmTr_v1.0_scaffold00019.326 evm_27.TU.AmTr_v1.0_scaffold00019.338 evm_27.TU.AmTr_v1.0_scaffold00019.34 evm_27.TU.AmTr_v1.0_scaffold00019.342 evm_27.TU.AmTr_v1.0_scaffold00019.344
evm_27.TU.AmTr_v1.0_scaffold00019.352 evm_27.TU.AmTr_v1.0_scaffold00019.365 evm_27.TU.AmTr_v1.0_scaffold00019.366 evm_27.TU.AmTr_v1.0_scaffold00019.367 evm_27.TU.AmTr_v1.0_scaffold00019.368 evm_27.TU.AmTr_v1.0_scaffold00019.37 evm_27.TU.AmTr_v1.0_scaffold00019.371 evm_27.TU.AmTr_v1.0_scaffold00019.375 evm_27.TU.AmTr_v1.0_scaffold00019.376 evm_27.TU.AmTr_v1.0_scaffold00019.397 evm_27.TU.AmTr_v1.0_scaffold00019.398 evm_27.TU.AmTr_v1.0_scaffold00019.402 evm_27.TU.AmTr_v1.0_scaffold00019.412 evm_27.TU.AmTr_v1.0_scaffold00019.415 evm_27.TU.AmTr_v1.0_scaffold00019.424 evm_27.TU.AmTr_v1.0_scaffold00019.431 evm_27.TU.AmTr_v1.0_scaffold00019.442 evm_27.TU.AmTr_v1.0_scaffold00019.445 evm_27.TU.AmTr_v1.0_scaffold00019.448 evm_27.TU.AmTr_v1.0_scaffold00019.451 evm_27.TU.AmTr_v1.0_scaffold00019.459 evm_27.TU.AmTr_v1.0_scaffold00019.46 evm_27.TU.AmTr_v1.0_scaffold00019.47 evm_27.TU.AmTr_v1.0_scaffold00019.52 evm_27.TU.AmTr_v1.0_scaffold00019.56
evm_27.TU.AmTr_v1.0_scaffold00019.58 evm_27.TU.AmTr_v1.0_scaffold00019.61 evm_27.TU.AmTr_v1.0_scaffold00019.62 evm_27.TU.AmTr_v1.0_scaffold00019.77 evm_27.TU.AmTr_v1.0_scaffold00019.88 evm_27.TU.AmTr_v1.0_scaffold00019.9 evm_27.TU.AmTr_v1.0_scaffold00020.1 evm_27.TU.AmTr_v1.0_scaffold00020.101 evm_27.TU.AmTr_v1.0_scaffold00020.109 evm_27.TU.AmTr_v1.0_scaffold00020.110 evm_27.TU.AmTr_v1.0_scaffold00020.122 evm_27.TU.AmTr_v1.0_scaffold00020.13 evm_27.TU.AmTr_v1.0_scaffold00020.18 evm_27.TU.AmTr_v1.0_scaffold00020.19 evm_27.TU.AmTr_v1.0_scaffold00020.38 evm_27.TU.AmTr_v1.0_scaffold00020.44 evm_27.TU.AmTr_v1.0_scaffold00020.53 evm_27.TU.AmTr_v1.0_scaffold00020.71 evm_27.TU.AmTr_v1.0_scaffold00020.85 evm_27.TU.AmTr_v1.0_scaffold00020.91 evm_27.TU.AmTr_v1.0_scaffold00020.93 evm_27.TU.AmTr_v1.0_scaffold00021.102 evm_27.TU.AmTr_v1.0_scaffold00021.109 evm_27.TU.AmTr_v1.0_scaffold00021.11 evm_27.TU.AmTr_v1.0_scaffold00021.110
evm_27.TU.AmTr_v1.0_scaffold00021.111 evm_27.TU.AmTr_v1.0_scaffold00021.122 evm_27.TU.AmTr_v1.0_scaffold00021.127 evm_27.TU.AmTr_v1.0_scaffold00021.131 evm_27.TU.AmTr_v1.0_scaffold00021.133 evm_27.TU.AmTr_v1.0_scaffold00021.138 evm_27.TU.AmTr_v1.0_scaffold00021.139 evm_27.TU.AmTr_v1.0_scaffold00021.144 evm_27.TU.AmTr_v1.0_scaffold00021.15 evm_27.TU.AmTr_v1.0_scaffold00021.151 evm_27.TU.AmTr_v1.0_scaffold00021.152 evm_27.TU.AmTr_v1.0_scaffold00021.165 evm_27.TU.AmTr_v1.0_scaffold00021.167 evm_27.TU.AmTr_v1.0_scaffold00021.17 evm_27.TU.AmTr_v1.0_scaffold00021.172 evm_27.TU.AmTr_v1.0_scaffold00021.18 evm_27.TU.AmTr_v1.0_scaffold00021.189 evm_27.TU.AmTr_v1.0_scaffold00021.19 evm_27.TU.AmTr_v1.0_scaffold00021.199 evm_27.TU.AmTr_v1.0_scaffold00021.209 evm_27.TU.AmTr_v1.0_scaffold00021.211 evm_27.TU.AmTr_v1.0_scaffold00021.213 evm_27.TU.AmTr_v1.0_scaffold00021.214 evm_27.TU.AmTr_v1.0_scaffold00021.218 evm_27.TU.AmTr_v1.0_scaffold00021.221
evm_27.TU.AmTr_v1.0_scaffold00021.222 evm_27.TU.AmTr_v1.0_scaffold00021.224 evm_27.TU.AmTr_v1.0_scaffold00021.225 evm_27.TU.AmTr_v1.0_scaffold00021.226 evm_27.TU.AmTr_v1.0_scaffold00021.230 evm_27.TU.AmTr_v1.0_scaffold00021.233 evm_27.TU.AmTr_v1.0_scaffold00021.25 evm_27.TU.AmTr_v1.0_scaffold00021.256 evm_27.TU.AmTr_v1.0_scaffold00021.258 evm_27.TU.AmTr_v1.0_scaffold00021.26 evm_27.TU.AmTr_v1.0_scaffold00021.261 evm_27.TU.AmTr_v1.0_scaffold00021.264 evm_27.TU.AmTr_v1.0_scaffold00021.268 evm_27.TU.AmTr_v1.0_scaffold00021.277 evm_27.TU.AmTr_v1.0_scaffold00021.278 evm_27.TU.AmTr_v1.0_scaffold00021.279 evm_27.TU.AmTr_v1.0_scaffold00021.28 evm_27.TU.AmTr_v1.0_scaffold00021.296 evm_27.TU.AmTr_v1.0_scaffold00021.34 evm_27.TU.AmTr_v1.0_scaffold00021.36 evm_27.TU.AmTr_v1.0_scaffold00021.4 evm_27.TU.AmTr_v1.0_scaffold00021.42 evm_27.TU.AmTr_v1.0_scaffold00021.44 evm_27.TU.AmTr_v1.0_scaffold00021.47 evm_27.TU.AmTr_v1.0_scaffold00021.48
evm_27.TU.AmTr_v1.0_scaffold00021.55 evm_27.TU.AmTr_v1.0_scaffold00021.57 evm_27.TU.AmTr_v1.0_scaffold00021.60 evm_27.TU.AmTr_v1.0_scaffold00021.62 evm_27.TU.AmTr_v1.0_scaffold00021.64 evm_27.TU.AmTr_v1.0_scaffold00021.66 evm_27.TU.AmTr_v1.0_scaffold00021.73 evm_27.TU.AmTr_v1.0_scaffold00021.74 evm_27.TU.AmTr_v1.0_scaffold00021.85 evm_27.TU.AmTr_v1.0_scaffold00021.92 evm_27.TU.AmTr_v1.0_scaffold00022.100 evm_27.TU.AmTr_v1.0_scaffold00022.105 evm_27.TU.AmTr_v1.0_scaffold00022.106 evm_27.TU.AmTr_v1.0_scaffold00022.111 evm_27.TU.AmTr_v1.0_scaffold00022.115 evm_27.TU.AmTr_v1.0_scaffold00022.123 evm_27.TU.AmTr_v1.0_scaffold00022.125 evm_27.TU.AmTr_v1.0_scaffold00022.146 evm_27.TU.AmTr_v1.0_scaffold00022.149 evm_27.TU.AmTr_v1.0_scaffold00022.16 evm_27.TU.AmTr_v1.0_scaffold00022.164 evm_27.TU.AmTr_v1.0_scaffold00022.169 evm_27.TU.AmTr_v1.0_scaffold00022.171 evm_27.TU.AmTr_v1.0_scaffold00022.172 evm_27.TU.AmTr_v1.0_scaffold00022.175
evm_27.TU.AmTr_v1.0_scaffold00022.185 evm_27.TU.AmTr_v1.0_scaffold00022.188 evm_27.TU.AmTr_v1.0_scaffold00022.189 evm_27.TU.AmTr_v1.0_scaffold00022.191 evm_27.TU.AmTr_v1.0_scaffold00022.202 evm_27.TU.AmTr_v1.0_scaffold00022.208 evm_27.TU.AmTr_v1.0_scaffold00022.210 evm_27.TU.AmTr_v1.0_scaffold00022.220 evm_27.TU.AmTr_v1.0_scaffold00022.224 evm_27.TU.AmTr_v1.0_scaffold00022.234 evm_27.TU.AmTr_v1.0_scaffold00022.236 evm_27.TU.AmTr_v1.0_scaffold00022.237 evm_27.TU.AmTr_v1.0_scaffold00022.24 evm_27.TU.AmTr_v1.0_scaffold00022.246 evm_27.TU.AmTr_v1.0_scaffold00022.247 evm_27.TU.AmTr_v1.0_scaffold00022.249 evm_27.TU.AmTr_v1.0_scaffold00022.251 evm_27.TU.AmTr_v1.0_scaffold00022.254 evm_27.TU.AmTr_v1.0_scaffold00022.257 evm_27.TU.AmTr_v1.0_scaffold00022.259 evm_27.TU.AmTr_v1.0_scaffold00022.264 evm_27.TU.AmTr_v1.0_scaffold00022.27 evm_27.TU.AmTr_v1.0_scaffold00022.28 evm_27.TU.AmTr_v1.0_scaffold00022.280 evm_27.TU.AmTr_v1.0_scaffold00022.281
evm_27.TU.AmTr_v1.0_scaffold00022.290 evm_27.TU.AmTr_v1.0_scaffold00022.292 evm_27.TU.AmTr_v1.0_scaffold00022.293 evm_27.TU.AmTr_v1.0_scaffold00022.295 evm_27.TU.AmTr_v1.0_scaffold00022.296 evm_27.TU.AmTr_v1.0_scaffold00022.299 evm_27.TU.AmTr_v1.0_scaffold00022.300 evm_27.TU.AmTr_v1.0_scaffold00022.304 evm_27.TU.AmTr_v1.0_scaffold00022.309 evm_27.TU.AmTr_v1.0_scaffold00022.310 evm_27.TU.AmTr_v1.0_scaffold00022.311 evm_27.TU.AmTr_v1.0_scaffold00022.314 evm_27.TU.AmTr_v1.0_scaffold00022.320 evm_27.TU.AmTr_v1.0_scaffold00022.322 evm_27.TU.AmTr_v1.0_scaffold00022.324 evm_27.TU.AmTr_v1.0_scaffold00022.335 evm_27.TU.AmTr_v1.0_scaffold00022.337 evm_27.TU.AmTr_v1.0_scaffold00022.339 evm_27.TU.AmTr_v1.0_scaffold00022.35 evm_27.TU.AmTr_v1.0_scaffold00022.352 evm_27.TU.AmTr_v1.0_scaffold00022.354 evm_27.TU.AmTr_v1.0_scaffold00022.358 evm_27.TU.AmTr_v1.0_scaffold00022.359 evm_27.TU.AmTr_v1.0_scaffold00022.371 evm_27.TU.AmTr_v1.0_scaffold00022.373
evm_27.TU.AmTr_v1.0_scaffold00022.378 evm_27.TU.AmTr_v1.0_scaffold00022.381 evm_27.TU.AmTr_v1.0_scaffold00022.384 evm_27.TU.AmTr_v1.0_scaffold00022.397 evm_27.TU.AmTr_v1.0_scaffold00022.53 evm_27.TU.AmTr_v1.0_scaffold00022.60 evm_27.TU.AmTr_v1.0_scaffold00022.61 evm_27.TU.AmTr_v1.0_scaffold00022.68 evm_27.TU.AmTr_v1.0_scaffold00022.72 evm_27.TU.AmTr_v1.0_scaffold00022.73 evm_27.TU.AmTr_v1.0_scaffold00022.81 evm_27.TU.AmTr_v1.0_scaffold00022.84 evm_27.TU.AmTr_v1.0_scaffold00022.85 evm_27.TU.AmTr_v1.0_scaffold00022.88 evm_27.TU.AmTr_v1.0_scaffold00022.89 evm_27.TU.AmTr_v1.0_scaffold00022.92 evm_27.TU.AmTr_v1.0_scaffold00022.94 evm_27.TU.AmTr_v1.0_scaffold00022.97 evm_27.TU.AmTr_v1.0_scaffold00022.99 evm_27.TU.AmTr_v1.0_scaffold00023.100 evm_27.TU.AmTr_v1.0_scaffold00023.106 evm_27.TU.AmTr_v1.0_scaffold00023.107 evm_27.TU.AmTr_v1.0_scaffold00023.116 evm_27.TU.AmTr_v1.0_scaffold00023.131 evm_27.TU.AmTr_v1.0_scaffold00023.137
